Vegetative structure development

Organism: Oryza longistaminata
Source: Plant Reactome R-OLO-9031670; GO: developmental vegetative growth (GO:0080186)

Inferred computationally, by protein orthology, from the curated rice pathway; names of forms and residue numbers follow that pathway's proteins.

Parent pathway: Growth and developmental processes
Child pathways:
- Root structure development

Members (sub-pathways included) (29): AMDW01039591.1_FG001, AMDW01040765.1_FG001, KN538682.1_FG266, KN538700.1_FG081, KN538704.1_FG012, KN538775.1_FG007, KN538824.1_FG009, KN538883.1_FG009, KN538917.1_FG012, KN538918.1_FG002, KN538921.1_FG001, KN538983.1_FG001, KN538986.1_FG009, KN539047.1_FG011, KN539152.1_FG009, KN539280.1_FG005, KN539280.1_FG010, KN539280.1_FG012, KN539504.1_FG002, KN539549.1_FG010, KN539605.1_FG007, KN539662.1_FG010, KN539674.1_FG012, KN539865.1_FG003, KN539935.1_FG008, KN540555.1_FG001, KN540690.1_FG004, KN540842.1_FG002, KN540912.1_FG001